Organism: Candidatus Liberibacter americanus str. Sao Paulo. Proteins placed by automatic annotation (unreviewed entries).

Sub-pathway: FAD from FMN
Step 1 of 1: FAD synthase (EC 2.7.7.2); riboflavin kinase (EC 2.7.1.26). Genes: ribF (lam_557, U6B7R8)
  FMN + ATP + H(+) = FAD + diphosphate [RHEA:17237]
  riboflavin + ATP = FMN + ADP + H(+) [RHEA:14357]

Pathway: FAD biosynthesis (cofactor biosynthesis) in Candidatus Liberibacter americanus str. Sao Paulo.
